A KEGG organism pathway
Organism: Planococcus kocurii (Prokaryotes > Bacteria > Bacilli > Planococcus)
Projected from a reference pathway through KEGG orthologs, so not all of it need apply to this organism.

[Reactions]
  (5S,6S)-6-Amino-5-hydroxycyclohexa-1,3-diene-1-carboxylate <=> (1R,6S)-6-Amino-5-oxocyclohex-2-ene-1-carboxylate (R09707, EC 5.3.3.17). Catalysed by trans-2,3-dihydro-3-hydroxyanthranilate isomerase: AUO94_12800.
  Chorismate => Anthranilate. Chorismate + L-Glutamine <=> Anthranilate + Pyruvate + L-Glutamate (R00986, EC 4.1.3.27). Catalysed by anthranilate synthase component I: AUO94_15650; anthranilate synthase component II: AUO94_15645.

The pathway described above: Phenazine biosynthesis - Planococcus kocurii
KEGG pathway pku00405
Class: Metabolism > Biosynthesis of other secondary metabolites
